Mycobactin biosynthesis in Nocardia asteroides NBRC 15531

Class: Siderophore biosynthesis. Proteins placed by automatic annotation (unreviewed entries).

Other members. Genes: NCAST_11_00850 (U5E3I4), NCAST_05_01800 (U5E4R8), NCAST_11_00420 (U5E5X1), NCAST_11_00470 (U5E5X6), NCAST_05_01330 (U5E5Y9), NCAST_11_00880 (U5E614), NCAST_32_02950 (U5E782), NCAST_32_04540 (U5E7L1), NCAST_11_00430 (U5E805), NCAST_11_00860 (U5E810), NCAST_20_04250 (U5E913), NCAST_05_01440 (U5E982), NCAST_05_04970 (U5EA73), NCAST_20_03980 (U5EBH9), NCAST_11_00870 (U5EBQ3), NCAST_13_01740 (U5ECJ2), NCAST_32_06720 (U5EFV5), NCAST_30_00340 (U5EJG5), NCAST_37_01040 (U5EN49), NCAST_37_01260 (U5EN69)
